L-serine biosynthesis in Streptomyces melanosporofaciens

Class: Amino-acid biosynthesis. Proteins placed by automatic annotation (unreviewed entries).

Sub-pathway: L-serine from 3-phospho-D-glycerate
Step 1 of 3: phosphoglycerate dehydrogenase (EC 1.1.1.95); 2-oxoglutarate reductase (EC 1.1.1.399). Genes: SAMN04490356_4981 (A0A1H4U9G1)
  (2R)-3-phosphoglycerate + NAD(+) = 3-phosphooxypyruvate + NADH + H(+) [RHEA:12641]
  (R)-2-hydroxyglutarate + NAD(+) = 2-oxoglutarate + NADH + H(+) [RHEA:49612]
Step 2 of 3: phosphoserine transaminase (EC 2.6.1.52). Genes: serC (SAMN04490356_2912, A0A1H4PSG5)
  O-phospho-L-serine + 2-oxoglutarate = 3-phosphooxypyruvate + L-glutamate [RHEA:14329]
  4-(phosphooxy)-L-threonine + 2-oxoglutarate = (R)-3-hydroxy-2-oxo-4-phosphooxybutanoate + L-glutamate [RHEA:16573]
Step 3 of 3: phosphoserine phosphatase (EC 3.1.3.3). Genes: SAMN04490356_1228 (A0A1H4LBK4)
  O-phospho-L-serine + H2O = L-serine + phosphate [RHEA:21208]
  O-phospho-D-serine + H2O = D-serine + phosphate [RHEA:24873]
